Protoheme biosynthesis in Litoreibacter albidus

Class: Porphyrin-containing compound metabolism. Proteins placed by automatic annotation (unreviewed entries).

Sub-pathway: protoheme from protoporphyrin-IX
Step 1 of 1: protoporphyrin ferrochelatase (EC 4.98.1.1); coproporphyrin ferrochelatase (EC 4.99.1.9). Genes: hemH (SAMN04488001_1831, A0A1H2WG06)
  heme b + 2 H(+) = protoporphyrin IX + Fe(2+) [RHEA:22584]
  Fe-coproporphyrin III + 2 H(+) = coproporphyrin III + Fe(2+) [RHEA:49572]
